Organism: Homo sapiens

Components:
DHTKD1 (2-oxoadipate dehydrogenase complex component E1, UniProt Q96HY7)
PGLYRP3 (Peptidoglycan recognition protein 3, UniProt Q96LB9)

hu.MAP: huMAP3_05189.1
Evidence: machine learning method evidence used in automatic assertion (ECO:0008004)

Complex: Predicted complex DHTKD1-PGLYRP3
Complex Portal accession: CPX-11188